# Cell cycle organisation > DNA replication > elongation > DNA polymerase alpha complex > replication fork tethering component POLA2

Organism: Setaria italica
Source: MapMan bin assignment (PLAZA 5.0)

Genes assigned to this bin (1):
- Seita.3G086800

Identifier: 13.2.3.1.2
Parent bin: Cell cycle organisation > DNA replication > elongation > DNA polymerase alpha complex
